Pathway: Glycine, serine and threonine metabolism - Shigella sonnei Ss046
KEGG pathway ssn00260
Organism: Shigella sonnei Ss046 (Prokaryotes > Bacteria > Enterobacteria > Shigella)
Genes are placed on KEGG's reference pathway by orthology. The organism may not use every step.
Class: Metabolism > Amino acid metabolism

Serine is derived from 3-phospho-D-glycerate, an intermediate of glycolysis, and glycine is derived from serine. Threonine is an essential amino acid, which animals cannot synthesize. In bacteria and plants, threonine is derived from aspartate.

[Threonine biosynthesis, aspartate => homoserine => threonine (module M00018, complete in this genome)]
1) L-Aspartate => 4-Phospho-L-aspartate. ATP + L-Aspartate <=> ADP + 4-Phospho-L-aspartate (R00480, EC 2.7.2.4). Catalysed by aspartate kinase: lysC (SSON_4202); bifunctional aspartokinase / homoserine dehydrogenase 1: thrA (SSON_0002); bifunctional aspartokinase / homoserine dehydrogenase 2: metL (SSON_4114).
2) 4-Phospho-L-aspartate => L-Aspartate 4-semialdehyde. L-Aspartate 4-semialdehyde + Orthophosphate + NADP+ <=> 4-Phospho-L-aspartate + NADPH + H+ (R02291, EC 1.2.1.11). Catalysed by aspartate-semialdehyde dehydrogenase: asd (SSON_3673).
3) L-Aspartate 4-semialdehyde <=> L-Homoserine. L-Homoserine + NAD+ <=> L-Aspartate 4-semialdehyde + NADH + H+ (R01773, EC 1.1.1.3). Catalysed by bifunctional aspartokinase / homoserine dehydrogenase 1: thrA; bifunctional aspartokinase / homoserine dehydrogenase 2: metL. Alternatively: L-Homoserine + NADP+ <=> L-Aspartate 4-semialdehyde + NADPH + H+ (R01775, EC 1.1.1.3). Catalysed by bifunctional aspartokinase / homoserine dehydrogenase 1: thrA; bifunctional aspartokinase / homoserine dehydrogenase 2: metL.
4) L-Homoserine => O-Phospho-L-homoserine. ATP + L-Homoserine <=> ADP + O-Phospho-L-homoserine (R01771, EC 2.7.1.39). Catalysed by homoserine kinase: thrB (SSON_0003).
5) O-Phospho-L-homoserine => L-Threonine. O-Phospho-L-homoserine + H2O <=> L-Threonine + Orthophosphate (R01466, EC 4.2.3.1). Catalysed by threonine synthase: thrC (SSON_0004).

[Serine biosynthesis, glycerate-3P => serine (module M00020, complete in this genome)]
1) 3-Phospho-D-glycerate <=> 3-Phosphonooxypyruvate. 3-Phospho-D-glycerate + NAD+ <=> 3-Phosphonooxypyruvate + NADH + H+ (R01513, EC 1.1.1.95). Catalysed by D-3-phosphoglycerate dehydrogenase / 2-oxoglutarate reductase: serA (SSON_3065).
2) 3-Phosphonooxypyruvate <=> O-Phospho-L-serine. O-Phospho-L-serine + 2-Oxoglutarate <=> 3-Phosphonooxypyruvate + L-Glutamate (R04173, EC 2.6.1.52). Catalysed by phosphoserine aminotransferase: serC (SSON_0908).
3) O-Phospho-L-serine => L-Serine. O-Phospho-L-serine + H2O <=> L-Serine + Orthophosphate (R00582, EC 3.1.3.3). Catalysed by phosphoserine phosphatase: serB (SSON_4538).

[Glycine cleavage system (module M00621, complete in this genome)]
1) Glycine + Lipoylprotein <=> [Protein]-S8-aminomethyldihydrolipoyllysine + CO2 (R03425, EC 1.4.4.2). Catalysed by glycine cleavage system P protein (glycine dehydrogenase): gcvP (SSON_3056).
2) [Protein]-S8-aminomethyldihydrolipoyllysine + Tetrahydrofolate <=> Dihydrolipoylprotein + 5,10-Methylenetetrahydrofolate + Ammonia (R04125, EC 2.1.2.10). Catalysed by glycine cleavage system T protein (aminomethyltransferase): gcvT (SSON_3058).
3) Dihydrolipoylprotein => Lipoylprotein. Dihydrolipoylprotein + NAD+ <=> Lipoylprotein + NADH + H+ (R03815, EC 1.8.1.4). Catalysed by dihydrolipoyl dehydrogenase: lpdA (SSON_0124).
4) From the substrate of step 2: Glycine + Tetrahydrofolate => Ammonia + 5,10-Methylenetetrahydrofolate. Glycine + Tetrahydrofolate + NAD+ <=> 5,10-Methylenetetrahydrofolate + Ammonia + CO2 + NADH + H+ (R01221, EC 1.4.1.27). Catalysed by glycine cleavage system P protein (glycine dehydrogenase): gcvP; dihydrolipoyl dehydrogenase: lpdA; glycine cleavage system T protein (aminomethyltransferase): gcvT; glycine cleavage system H protein: gcvH (SSON_3057).

[Further reactions]
* Glycine <=> L-Serine. 5,10-Methylenetetrahydrofolate + Glycine + H2O <=> Tetrahydrofolate + L-Serine (R00945, EC 2.1.2.1). Catalysed by glycine hydroxymethyltransferase: glyA (SSON_2634).
* L-Serine => Pyruvate. L-Serine <=> Pyruvate + Ammonia (R00220, EC 4.3.1.17, 4.3.1.19). Catalysed by L-serine dehydratase: sdaA (SSON_1346), sdaB (SSON_2954), yhaP (SSON_3269); threonine dehydratase: tdcB (SSON_3274), ilvA (SSON_3943).
* L-Threonine <=> Glycine. L-Threonine <=> Glycine + Acetaldehyde (R00751, EC 4.1.2.48). Catalysed by threonine aldolase: ybjU (SSON_0856).
* Glycine <=> L-2-Amino-3-oxobutanoic acid. Acetyl-CoA + Glycine <=> CoA + L-2-Amino-3-oxobutanoic acid (R00371, EC 2.3.1.29). Catalysed by glycine C-acetyltransferase: kbl (SSON_3787).
* Glycine <=> L-Allothreonine. L-Allothreonine <=> Glycine + Acetaldehyde (R06171, EC 4.1.2.48). Catalysed by threonine aldolase: ybjU.
* L-Allothreonine => L-2-Amino-3-oxobutanoic acid. L-Allothreonine + NADP+ <=> L-2-Amino-3-oxobutanoic acid + NADPH + H+ (R10851, EC 1.1.1.381). Catalysed by 3-hydroxy acid dehydrogenase / malonic semialdehyde reductase: ydfG (SSON_1589).
* L-Threonine => 2-Oxobutanoate. L-Threonine <=> 2-Oxobutanoate + Ammonia (R00996, EC 4.3.1.19). Catalysed by threonine dehydratase: tdcB, ilvA.
* L-Threonine => L-2-Amino-3-oxobutanoic acid. L-Threonine + NAD+ <=> L-2-Amino-3-oxobutanoic acid + NADH + H+ (R01465, EC 1.1.1.103). Catalysed by threonine 3-dehydrogenase: tdh (SSON_3788).
* D-Serine <=> Pyruvate. D-Serine <=> Pyruvate + Ammonia (R00221, EC 4.3.1.18). Catalysed by D-serine dehydratase: dsdA (SSON_2457).
* L-Serine => Phosphatidylserine. CDP-diacylglycerol + L-Serine <=> CMP + Phosphatidylserine (R01800, EC 2.7.8.8). Catalysed by CDP-diacylglycerol---serine O-phosphatidyltransferase: pssA (SSON_2711).
* L-Serine => L-Tryptophan. L-Serine + Indoleglycerol phosphate <=> L-Tryptophan + D-Glyceraldehyde 3-phosphate + H2O (R02722, EC 4.2.1.20). Catalysed by tryptophan synthase alpha chain: trpA (SSON_1883); tryptophan synthase beta chain: trpB (SSON_1882).
* D-Glycerate <=> Hydroxypyruvate. D-Glycerate + NAD+ <=> Hydroxypyruvate + NADH + H+ (R01388, EC 1.1.1.81). Catalysed by glyoxylate/hydroxypyruvate/2-ketogluconate reductase: yiaE (SSON_3835); glyoxylate/hydroxypyruvate reductase: ycdW (SSON_1042).
* D-Glycerate <=> Hydroxypyruvate. D-Glycerate + NADP+ <=> Hydroxypyruvate + NADPH + H+ (R01392, EC 1.1.1.79, 1.1.1.81). Catalysed by glyoxylate/hydroxypyruvate/2-ketogluconate reductase: yiaE; glyoxylate/hydroxypyruvate reductase: ycdW.
* D-Glycerate => 2-Phospho-D-glycerate. D-Glycerate + ATP <=> 2-Phospho-D-glycerate + ADP (R08572, EC 2.7.1.165). Catalysed by glycerate 2-kinase: yhaD (SSON_3279).
* 2-Phospho-D-glycerate <=> 3-Phospho-D-glycerate (R01518, EC 5.4.2.11, 5.4.2.12). Catalysed by 2,3-bisphosphoglycerate-dependent phosphoglycerate mutase: gpmA (SSON_0707); 2,3-bisphosphoglycerate-independent phosphoglycerate mutase: yibO (SSON_3793); 2,3-bisphosphoglycerate-dependent phosphoglycerate mutase: gpmB (SSON_4545).

[Compounds on the reference map, across all species]
CO2; Ammonia; Pyruvate; Glycine; Glyoxylate; L-Aspartate; L-Serine; L-Tryptophan; L-Cysteine; Tetrahydrofolate; 2-Oxobutanoate; Choline; 5,10-Methylenetetrahydrofolate; Hydroxypyruvate; L-Threonine; 3-Phospho-D-glycerate; Sarcosine; D-Glycerate; L-Homoserine; Creatine; 5-Aminolevulinate; L-Aspartate 4-semialdehyde; Methylglyoxal; Betaine aldehyde; Guanidinoacetate; 2-Phospho-D-glycerate; Betaine; D-Serine; 1,3-Diaminopropane; O-Phospho-L-serine; N,N-Dimethylglycine; O-Phospho-L-homoserine; [Protein]-S8-aminomethyldihydrolipoyllysine; Aminoacetone; Lipoylprotein; L-Cystathionine; Phosphatidylserine; Dihydrolipoylprotein; 4-Phospho-L-aspartate; (R)-1-Aminopropan-2-ol; 3-Phosphonooxypyruvate; L-2,4-Diaminobutanoate; L-2-Amino-3-oxobutanoic acid; L-Allothreonine; Ectoine; N(gamma)-Acetyldiaminobutyrate; 5-Hydroxyectoine; N(alpha)-Acetyl-L-2,4-diaminobutyrate

[Modules complete in this genome]
* Serine biosynthesis, glycerate-3P => serine (M00020)
* Threonine biosynthesis, aspartate => homoserine => threonine (M00018)
* Glycine cleavage system (M00621)

[Related pathways]
* Glycolysis / Gluconeogenesis; Citrate cycle (TCA cycle); Purine metabolism; Alanine, aspartate and glutamate metabolism; Cysteine and methionine metabolism; Valine, leucine and isoleucine biosynthesis; Lysine biosynthesis; Arginine and proline metabolism; Cyanoamino acid metabolism; D-Amino acid metabolism; Glycerophospholipid metabolism; Sphingolipid metabolism; Pyruvate metabolism; Glyoxylate and dicarboxylate metabolism; Propanoate metabolism; Methane metabolism; Porphyrin metabolism; Sulfur metabolism
